Cysteine and methionine metabolism in Metallosphaera cuprina Ar-4
Subsystem of KBase model GCF_000204925.1, a genome-scale metabolic model of Metallosphaera cuprina Ar-4. It holds 12 reactions and 11 genes.
The model file names no subsystems; reactions are grouped by the subsystem or pathway that their identifiers have in BiGG, VMH, KEGG or MetaCyc, so a group may be only a fragment of its pathway.

reaction | equation | compartment | EC | gene rule | PMID
O3-acetyl-L-serine:hydrogen-sulfide 2-amino-2-carboxyethyltransferase | H2S + O-Acetyl-L-serine -> Acetate + L-Cysteine | cytosol | 2.5.1.47, 2.5.1.65 | MCUP_RS03190 | -
O-Acetyl-L-homoserine succinate-lyase (adding cysteine) | L-Cysteine + O-Acetyl-L-homoserine <-> Acetate + H+ + Cystathionine | cytosol | 2.5.1.48 | MCUP_RS06515 | -
O-Succinyl-L-homoserine succinate-lyase (deaminating; 2-oxobutanoate-forming) | H2O + O-Succinyl-L-homoserine -> NH3 + Succinate + H+ + 2-Oxobutyrate | cytosol | 2.5.1.48, 4.3.1.- | MCUP_RS06515 | -
S-Adenosyl-L-homocysteine hydrolase | H2O + S-Adenosyl-homocysteine <-> Homocysteine + Adenosine | cytosol | 3.3.1.1 | ahcY [MCUP_RS09550] | -
5-Methyltetrahydropteroyltri-L-glutamate:L-homocysteine S-methyltransferase | Homocysteine + 5-Methyltetrahydropteroyltri-L-glutamate <-> L-Methionine + Tetrahydropteroyltri-L-glutamate | cytosol | 2.1.1.14 | MCUP_RS00325 and MCUP_RS00320 | -
ATP:L-methionine S-adenosyltransferase | H2O + ATP + L-Methionine -> Phosphate + PPi + S-Adenosyl-L-methionine + H+ | cytosol | 2.5.1.6 | MCUP_RS08680 | -
S-adenosyl-L-methionine carboxy-lyase [(5-deoxy-5-adenosyl)(3-aminopropyl)methylsulfonium-forming] | S-Adenosyl-L-methionine + H+ -> CO2 + S-Adenosylmethioninamine | cytosol | 4.1.1.50 | speD [MCUP_RS02990] and speD [MCUP_RS01785] | -
S-Adenosylmethioninamine:putrescine 3-aminopropyltransferase | Putrescine + S-Adenosylmethioninamine -> H+ + 5-Methylthioadenosine + Spermidine | cytosol | 2.5.1.16 | MCUP_RS09500 | -
S-methyl-5'-thioadenosine:phosphate S-methyl-5-thio-alpha-D-ribosyl-transferase | Phosphate + 5-Methylthioadenosine <-> Adenine + methylthioribose-1-phosphate | cytosol | 2.4.2.28 | MCUP_RS06595 | -
5-Methylthio-5-deoxy-D-ribose-1-phosphate ketol-isomerase | methylthioribose-1-phosphate <-> methylthioribulose-1-phosphate | cytosol | 5.3.1.23 | MCUP_RS05500 | -
L-methionine:oxidized-thioredoxin S-oxidoreductase | H2O + L-Methionine + trdox <-> L-Methionine S-oxide + trdrd | cytosol | 1.8.4.13, 1.8.4.14 | msrA [MCUP_RS06710] | -
L-Cysteine hydrogen-sulfide-lyase (deaminating; pyruvate-forming) | NH3 + Pyruvate + H+ + H2S -> H2O + L-Cysteine | cytosol | 4.1.99.1, 4.4.1.1, 4.4.1.28 | - | -

Genes: MCUP_RS03190, MCUP_RS05500, MCUP_RS06595, MCUP_RS00325, MCUP_RS00320, MCUP_RS08680, MCUP_RS06515, msrA, MCUP_RS09500, ahcY, speD